Organism: Sphingobium jiangsuense. Proteins placed by automatic annotation (unreviewed entries).

Sub-pathway: acetoacetate and fumarate from L-phenylalanine
Step 1 of 6: phenylalanine 4-monooxygenase (EC 1.14.16.1). Genes: GGR43_000635 (A0A7W6BF38)
  (6R)-L-erythro-5,6,7,8-tetrahydrobiopterin + L-phenylalanine + O2 = (4aS,6R)-4a-hydroxy-L-erythro-5,6,7,8-tetrahydrobiopterin + L-tyrosine [RHEA:20273]
Step 4 of 6: homogentisate 1,2-dioxygenase (EC 1.13.11.5). Genes: hmgA (GGR43_000637, A0A7W6BH60)
  homogentisate + O2 = 4-maleylacetoacetate + H(+) [RHEA:15449]

Not placed at a step:
Other members. Genes: GGR43_000638 (A0A7W6BJW9)

Pathway: L-phenylalanine degradation (amino-acid degradation) in Sphingobium jiangsuense.
